EMBL GEMs Sporolactobacillus vineae DSM 21990 SL153: Citric Acid Cycle
Organism: Sporolactobacillus vineae DSM 21990 SL153
11 reactions and 17 genes.
The model file names no subsystems; reactions are grouped by the subsystem or pathway that their identifiers have in BiGG, VMH, KEGG or MetaCyc, so a group may be only a fragment of its pathway.

1. Fumarate reductase (FRD3), EC 1.3.99.1
   2-Demethylmenaquinol 8 + Fumarate => 2-Demethylmenaquinone 8 + Succinate  (cytosol)

2. Succinyl-CoA synthetase (ADP-forming) (SUCOAS), EC 6.2.1.5
   ATP + CoA + Succinate <=> ADP + Phosphate + Succinyl-CoA  (cytosol)
   Genes: WP_010630968.1 and WP_010630969.1

3. Fumarase (FUM), EC 4.2.1.2
   Fumarate + H2O <=> L-Malate  (cytosol)
   Genes: WP_010631085.1

4. Malate dehydrogenase (MDH), EC 1.1.1.37
   L-Malate + NAD+ <=> H+ + NADH + Oxaloacetate  (cytosol)
   Genes: WP_010630419.1 or WP_010631809.1 or WP_010632476.1

5. Citrate synthase (CS), EC 2.3.3.3
   Acetyl-CoA + H2O + Oxaloacetate => Citrate + CoA + H+  (cytosol)
   Genes: WP_010630421.1

6. Aconitase (ACONT), EC 4.2.1.3
   Citrate <=> Isocitrate  (cytosol)
   Genes: WP_010631267.1

7. Isocitrate dehydrogenase (NADP) (ICDHyr), EC 1.1.1.42
   Isocitrate + NADP+ <=> 2-Oxoglutarate + CO2 + NADPH  (cytosol)
   Genes: WP_010630420.1

8. 2-Oxogluterate dehydrogenase (AKGDH), EC 2.3.1.61
   2-Oxoglutarate + CoA + NAD+ => CO2 + NADH + Succinyl-CoA  (cytosol)
   Genes: WP_010630551.1 and WP_010630552.1 and WP_010631065.1

9. 2 oxoglutarate decarboxylase (OXGDC), EC 4.1.1.71
   2-Oxoglutarate + H+ => CO2 + Succinic semialdehyde  (cytosol)
   Genes: WP_010631223.1

10. Malate dehydrogenase (ubiquinone 8 as acceptor) (MDH2)
   L-Malate + Ubiquinone-8 => Oxaloacetate + Ubiquinol-8  (cytosol)
   Genes: WP_010632771.1

11. Succinate dehydrogenase (SUCD1), EC 1.3.5.1
   FADH2 + Fumarate => FAD + Succinate  (cytosol)
   Genes: WP_010630380.1 and WP_010630381.1 and WP_010630382.1